MapMan bin: Protein modification > phosphorylation > TKL protein kinase superfamily > RLCK-IX receptor-like protein kinase families > receptor-like protein kinase (RLCK-IXb)
Species: Oryza sativa Kitaake
Database: MapMan bin assignment (PLAZA 5.0)
Identifier: 18.4.1.39.2
Parent bin: Protein modification > phosphorylation > TKL protein kinase superfamily > RLCK-IX receptor-like protein kinase families

Genes assigned to this bin (18):
OsKitaake02g091400, OsKitaake09g206600, OsKitaake02g388800, OsKitaake02g041900, OsKitaake02g279200, OsKitaake09g206500, OsKitaake02g361300, OsKitaake03g001600, OsKitaake06g193300, OsKitaake01g219700, OsKitaake06g045300, OsKitaake02g279100, OsKitaake10g181800, OsKitaake10g182100, OsKitaake02g091500, OsKitaake06g064500, OsKitaake06g027900, OsKitaake10g192000
